Organism: Spirodela polyrhiza
Source: MapMan bin assignment (MapMan store resource 545)

Genes assigned to this bin (2):
- spipo1g0092200
- spipo1g0092500

MapMan bin: Protein homeostasis > proteolysis > metallopeptidase activities > M48-class metallopeptidase activities > zinc metalloprotease (OMA1)
Identifier: 19.4.5.5.3
Parent bin: Protein homeostasis > proteolysis > metallopeptidase activities > M48-class metallopeptidase activities
